Organism: Rheinheimera lutimaris. Proteins placed by automatic annotation (unreviewed entries).

Sub-pathway: UDP-alpha-D-glucuronate from UDP-alpha-D-glucose
Step 1 of 1: UDP-glucose 6-dehydrogenase (EC 1.1.1.22). Genes: HRH59_05425 (A0A7Y5AQ16), HRH59_06475 (A0A7Y5EHZ4)
  UDP-alpha-D-glucose + 2 NAD(+) + H2O = UDP-alpha-D-glucuronate + 2 NADH + 3 H(+) [RHEA:23596]

Pathway: UDP-alpha-D-glucuronate biosynthesis (nucleotide-sugar biosynthesis) in Rheinheimera lutimaris.
